UMP biosynthesis via de novo pathway in Pedobacter petrophilus

Class: Pyrimidine metabolism. Proteins placed by automatic annotation (unreviewed entries).

Sub-pathway: (S)-dihydroorotate from bicarbonate
Step 1 of 3: carbamoyl-phosphate synthase (glutamine-hydrolyzing) (EC 6.3.5.5); glutaminase (EC 3.5.1.2). Genes: carA (GJU39_00775, A0A7K0FSM2)
  hydrogencarbonate + L-glutamine + 2 ATP + H2O = carbamoyl phosphate + L-glutamate + 2 ADP + phosphate + 2 H(+) [RHEA:18633]
  L-glutamine + H2O = L-glutamate + NH4(+) [RHEA:15889]
Step 2 of 3: aspartate carbamoyltransferase (EC 2.1.3.2). Genes: pyrB (GJU39_18265, A0A7K0G2I0)
  carbamoyl phosphate + L-aspartate = N-carbamoyl-L-aspartate + phosphate + H(+) [RHEA:20013]

Sub-pathway: orotate from (S)-dihydroorotate (quinone route)
Step 1 of 1: dihydroorotate dehydrogenase (quinone) (EC 1.3.5.2). Genes: pyrD (GJU39_16665, A0A7K0G246)
  (S)-dihydroorotate + a quinone = orotate + a quinol [RHEA:30187]

Sub-pathway: UMP from orotate
Step 1 of 2: orotate phosphoribosyltransferase (EC 2.4.2.10). Genes: pyrE (GJU39_18460, A0A7K0G4Z6)
  orotidine 5'-phosphate + diphosphate = orotate + 5-phospho-alpha-D-ribose 1-diphosphate [RHEA:10380]
Step 2 of 2: orotidine-5'-phosphate decarboxylase (EC 4.1.1.23). Genes: pyrF (GJU39_18545, A0A7K0G2N2)
  orotidine 5'-phosphate + H(+) = UMP + CO2 [RHEA:11596]
